# Glyoxylate and dicarboxylate metabolism - Rickettsia monacensis
KEGG pathway rmc00630
Organism: Rickettsia monacensis (Prokaryotes > Bacteria > Alphaproteobacteria > Rickettsia)
The steps and any description are KEGG's general ones. This genome's genes are matched to them by orthology.
Class: Metabolism > Carbohydrate metabolism

## Glyoxylate cycle (module M00012, partly present)
Step 1: Acetyl-CoA + Oxaloacetate <=> Citrate. Citrate + CoA <=> Acetyl-CoA + H2O + Oxaloacetate (R00351, EC 2.3.3.1). Catalysed by citrate synthase: gltA (RMONA_01890).
Step 2: Citrate <=> cis-Aconitate. Citrate <=> cis-Aconitate + H2O (R01325, EC 4.2.1.3). Catalysed by aconitate hydratase: acnA (RMONA_01040).
Step 3: cis-Aconitate <=> Isocitrate. Isocitrate <=> cis-Aconitate + H2O (R01900, EC 4.2.1.3). Catalysed by aconitate hydratase: acnA.
Step 4: Isocitrate => Glyoxylate. Reaction R00479. No gene is listed for this step.
Step 5: Acetyl-CoA + Glyoxylate => (S)-Malate. Reaction R00472 or R00473 then R10612. No gene is listed for this step.
Step 6: (S)-Malate <=> Oxaloacetate. (S)-Malate + NAD+ <=> Oxaloacetate + NADH + H+ (R00342, EC 1.1.1.37). Catalysed by malate dehydrogenase: mdh (RMONA_05880).

## Further reactions
- Acetyl-CoA => Acetoacetyl-CoA. 2 Acetyl-CoA <=> CoA + Acetoacetyl-CoA (R00238, EC 2.3.1.9). Catalysed by acetyl-CoA C-acetyltransferase: phbA (RMONA_03085).
- Propanoyl-CoA => (S)-Methylmalonyl-CoA. ATP + Propanoyl-CoA + HCO3- <=> ADP + Orthophosphate + (S)-Methylmalonyl-CoA (R01859, EC 6.4.1.3). Catalysed by propionyl-CoA carboxylase alpha subunit: accA1 (RMONA_04465); propionyl-CoA carboxylase beta subunit: accD5 (RMONA_04460).
- Glycine => L-Serine. 5,10-Methylenetetrahydrofolate + Glycine + H2O <=> Tetrahydrofolate + L-Serine (R00945, EC 2.1.2.1). Catalysed by glycine hydroxymethyltransferase: glyA (RMONA_03165).
- Glycine => Ammonia. Glycine + Tetrahydrofolate + NAD+ <=> 5,10-Methylenetetrahydrofolate + Ammonia + CO2 + NADH + H+ (R01221, EC 1.4.1.27). Catalysed by dihydrolipoyl dehydrogenase: lpd3 (RMONA_04915), lpd (RMONA_01070).
